Organism: Micromonospora endophytica. Proteins placed by automatic annotation (unreviewed entries).

Other members. Genes: C1I93_01000 (A0A2W2D5R4), C1I93_13210 (A0A2W2D8D9)

Pathway: UDP-alpha-D-xylose biosynthesis (nucleotide-sugar biosynthesis) in Micromonospora endophytica.
